Carbohydrate metabolism > fermentation > lactic acid fermentation
Glycine max, MapMan bin assignment (PLAZA 5.0)

Identifier: 3.11.2
Parent bin: Carbohydrate metabolism > fermentation
Child terms with annotated genes: Carbohydrate metabolism > fermentation > lactic acid fermentation > L-lactate dehydrogenase (3)

Carbohydrate metabolism > fermentation > lactic acid fermentation > L-lactate dehydrogenase (3):
LOC100818856, LOC100803035, LOC100814897
